Pathway: Methane metabolism - Mesomycoplasma lagogenitalium
KEGG pathway mlag00680
Organism: Mesomycoplasma lagogenitalium (Prokaryotes > Bacteria > Mycoplasmatota > Mesomycoplasma)
Projected from a reference pathway through KEGG orthologs, so not all of it need apply to this organism.
Only part of this genome's gene assignments is listed here.
Class: Metabolism > Energy metabolism

Methane is metabolized principally by methanotrophs and methanogens in the global carbon cycle. Methanotrophs consume methane as the only source of carbon, while methanogens produce methane as a metabolic byproduct. Methylotrophs, which are microorganisms that can obtain energy for growth by oxidizing one-carbon compounds, such as methanol and methane, are situated between methanotrophs and methanogens. Methanogens can obtain energy for growth by converting a limited number of substrates to methane under anaerobic conditions. Three types of methanogenic pathways are known: CO2 to methane, methanol to methane, and acetate to methane. Methanogens use 2-mercaptoethanesulfonate (CoM; coenzyme M) as the terminal methyl carrier in methanogenesis and have four enzymes for CoM biosynthesis. Coenzyme B-Coenzyme M heterodisulfide reductase (Hdr), requiring for the final reaction steps of methanogenic pathway, is divided into two types: cytoplasmic HdrABC in most methanogens and membrane-bound HdrED in Methanosarcina species. In methanotrophs and methyltrophs methane is oxidized to form formaldehyde, which is at the diverging point for further oxidation to CO2 for energy source and assimilation for biosynthesis. There are three pathways that convert formaldehyde to C2 or C3 compounds: serine pathway, ribulose monophosphate pathway, and xylulose monophosphate pathway. The first two pathways are found in prokaryotes and the third is found in yeast. As a special case of methylotrophs, various amines can be used as carbon sources in trimethylamine metabolism.

Formaldehyde assimilation, ribulose monophosphate pathway (module M00345, partly present):
1) D-Ribulose 5-phosphate + Formaldehyde => D-arabino-Hex-3-ulose 6-phosphate. Reaction R05338.
2) D-arabino-Hex-3-ulose 6-phosphate => D-Fructose 6-phosphate. Reaction R05339.
3) D-Fructose 6-phosphate => D-Fructose 1,6-bisphosphate. ATP + D-Fructose 6-phosphate <=> ADP + D-Fructose 1,6-bisphosphate (R00756, EC 2.7.1.11). Catalysed by 6-phosphofructokinase 1: pfkA (QEG99_01270).
4) D-Fructose 1,6-bisphosphate <=> D-Glyceraldehyde 3-phosphate. D-Fructose 1,6-bisphosphate <=> Glycerone phosphate + D-Glyceraldehyde 3-phosphate (R01068, EC 4.1.2.13). Catalysed by fructose-bisphosphate aldolase, class II: fba (QEG99_00360).

Further reactions:
* Glycine => L-Serine. 5,10-Methylenetetrahydrofolate + Glycine + H2O <=> Tetrahydrofolate + L-Serine (R00945, EC 2.1.2.1). Catalysed by glycine hydroxymethyltransferase: glyA (QEG99_01945).
* 2-Phospho-D-glycerate <=> Phosphoenolpyruvate. 2-Phospho-D-glycerate <=> Phosphoenolpyruvate + H2O (R00658, EC 4.2.1.11). Catalysed by enolase 1/2/3: eno (QEG99_04010).
* Acetate <=> Acetyl phosphate. ATP + Acetate <=> ADP + Acetyl phosphate (R00315, EC 2.7.2.1). Catalysed by acetate kinase: QEG99_02370.
* L-Serine => 5,10-Methylenetetrahydromethanopterin. L-Serine + 5,6,7,8-Tetrahydromethanopterin <=> 5,10-Methylenetetrahydromethanopterin + Glycine + H2O (R09099, EC 2.1.2.1). Catalysed by glycine hydroxymethyltransferase: glyA.
* 2-Phospho-D-glycerate <=> 3-Phospho-D-glycerate (R01518, EC 5.4.2.12). Catalysed by 2,3-bisphosphoglycerate-independent phosphoglycerate mutase: gpmI (QEG99_00215).
